Photosynthesis > photophosphorylation > chlororespiration > NADH dehydrogenase-like (NDH) complex > lumen subcomplex L > component PnsL2/PQL1
Zea mays, MapMan bin assignment (PLAZA 5.0)

Identifier: 1.1.8.1.4.2
Parent bin: Photosynthesis > photophosphorylation > chlororespiration > NADH dehydrogenase-like (NDH) complex > lumen subcomplex L

Genes assigned to this bin (1):
- LOC103627333 (photosynthetic NDH subunit of lumenal location 2, chloroplastic)
